Lysosome - Prescottella equi
KEGG pathway req04142
Organism: Prescottella equi (Prokaryotes > Bacteria > Actinomycetota > Prescottella)
Genes are placed on KEGG's reference pathway by orthology. The organism may not use every step.
Class: Cellular Processes > Transport and catabolism

Lysosomes are membrane-delimited organelles in animal cells serving as the cell's main digestive compartment to which all sorts of macromolecules are delivered for degradation. They contain more than 40 hydrolases in an acidic environment (pH of about 5). After synthesis in the ER, lysosomal enzymes are decorated with mannose-6-phosphate residues, which are recognized by mannose-6-phosphate receptors in the trans-Golgi network. They are packaged into clathrin-coated vesicles and are transported to late endosomes. Substances for digestion are acquired by the lysosomes via a series of processes including endocytosis, phagocytosis, and autophagy.

Genes:
* REQ_23630: putative secreted calcineurin-like phosphoesterase [K14379; EC 3.1.3.2]
* REQ_18030: conserved hypothetical protein [K13444; EC 1.8.3.7]
